A KEGG organism pathway
Organism: Brevundimonas vitis (Prokaryotes > Bacteria > Alphaproteobacteria > Brevundimonas)
Genes are placed on KEGG's reference pathway by orthology. The organism may not use every step.

[Reactions]
* trans-Cinnamate => cis-3-(3-Carboxyethenyl)-3,5-cyclohexadiene-1,2-diol. trans-Cinnamate + Oxygen + NADH + H+ <=> cis-3-(3-Carboxyethenyl)-3,5-cyclohexadiene-1,2-diol + NAD+ (R06783, EC 1.14.12.19). Catalysed by 3-phenylpropionate/trans-cinnamate dioxygenase ferredoxin reductase component: JIP62_06790.
* Phenylacetic acid => Phenylacetyl-CoA. ATP + Phenylacetic acid + CoA <=> AMP + Diphosphate + Phenylacetyl-CoA (R02539, EC 6.2.1.30). Catalysed by phenylacetate-CoA ligase: JIP62_11125.
* 2-(1,2-Epoxy-1,2-dihydrophenyl)acetyl-CoA <=> 2-Oxepin-2(3H)-ylideneacetyl-CoA (R09837, EC 5.3.3.18). Catalysed by 2-(1,2-epoxy-1,2-dihydrophenyl)acetyl-CoA isomerase: JIP62_11265.
* 3-Oxo-5,6-dehydrosuberyl-CoA => 5-Carboxy-2-pentenoyl-CoA. 3-Oxo-5,6-dehydrosuberyl-CoA + CoA <=> 5-Carboxy-2-pentenoyl-CoA + Acetyl-CoA (R09839, EC 2.3.1.223). Catalysed by 2-(1,2-epoxy-1,2-dihydrophenyl)acetyl-CoA isomerase: JIP62_11265.
* (3S)-3-Hydroxyadipyl-CoA => 3-Oxoadipyl-CoA. (3S)-3-Hydroxyadipyl-CoA + NAD+ <=> 3-Oxoadipyl-CoA + NADH + H+ (R06941, EC 1.1.1.157). Catalysed by 3-hydroxybutyryl-CoA dehydrogenase: JIP62_10230.
* Phenylpropanoate => cis-3-(Carboxy-ethyl)-3,5-cyclo-hexadiene-1,2-diol. Phenylpropanoate + Oxygen + NADH + H+ <=> cis-3-(Carboxy-ethyl)-3,5-cyclo-hexadiene-1,2-diol + NAD+ (R06782, EC 1.14.12.19). Catalysed by 3-phenylpropionate/trans-cinnamate dioxygenase ferredoxin reductase component: JIP62_06790.
* Phenylpyruvate <=> L-Phenylalanine. L-Phenylalanine + 2-Oxoglutarate <=> Phenylpyruvate + L-Glutamate (R00694, EC 2.6.1.1, 2.6.1.9). Catalysed by aspartate aminotransferase: JIP62_14630; histidinol-phosphate aminotransferase: JIP62_09170.
* Phenylpyruvate => 2-Hydroxyphenylacetate. Phenylpyruvate + Oxygen <=> 2-Hydroxyphenylacetate + CO2 (R01372, EC 1.13.11.27). Catalysed by 4-hydroxyphenylpyruvate dioxygenase: hppD (JIP62_07560).
* D-Phenylalanine <=> Phenylpyruvate. D-Phenylalanine + 2-Oxoglutarate <=> Phenylpyruvate + D-Glutamate (R01582, EC 2.6.1.21). Catalysed by D-alanine transaminase: JIP62_02885.
* L-Phenylalanine => 2-Phenylacetamide. L-Phenylalanine + Oxygen <=> 2-Phenylacetamide + CO2 (R00698, EC 1.11.1.21). Catalysed by catalase-peroxidase: katG (JIP62_08100).
* Phenethylamine <=> Phenylacetaldehyde. Phenethylamine + Oxygen + H2O <=> Phenylacetaldehyde + Ammonia + Hydrogen peroxide (R02613, EC 1.4.3.4). Catalysed by monoamine oxidase: JIP62_10165.
* L-Phenylalanine => L-Tyrosine. Tetrahydrobiopterin + L-Phenylalanine + Oxygen <=> Dihydrobiopterin + L-Tyrosine + H2O (R01795, EC 1.14.16.1). Catalysed by phenylalanine-4-hydroxylase: JIP62_04775.

This pathway is Phenylalanine metabolism - Brevundimonas vitis.
KEGG pathway bvit00360
Class: Metabolism > Amino acid metabolism
